# Vitamin B6 metabolism - Arsenicicoccus sp. oral taxon 190
KEGG pathway ars00750
Organism: Arsenicicoccus sp. oral taxon 190 (Prokaryotes > Bacteria > Actinomycetota > Arsenicicoccus)
Derived from the reference map by orthology, which does not show that the pathway is active here.
Class: Metabolism > Metabolism of cofactors and vitamins

## Reactions
2-Oxo-3-hydroxy-4-phosphobutanoate <=> O-Phospho-4-hydroxy-L-threonine. O-Phospho-4-hydroxy-L-threonine + 2-Oxoglutarate <=> 2-Oxo-3-hydroxy-4-phosphobutanoate + L-Glutamate (R05085, EC 2.6.1.52). Catalysed by phosphoserine aminotransferase: ADJ73_00845.
Pyridoxine phosphate => Pyridoxal phosphate. Pyridoxine phosphate + Oxygen <=> Hydrogen peroxide + Pyridoxal phosphate (R00278, EC 1.4.3.5). Catalysed by pyridoxamine 5'-phosphate oxidase: ADJ73_00830.
D-Ribose 5-phosphate + D-Glyceraldehyde 3-phosphate + L-Glutamine => Pyridoxal phosphate. D-Ribose 5-phosphate + D-Glyceraldehyde 3-phosphate + L-Glutamine <=> Pyridoxal phosphate + L-Glutamate + 3 H2O + Orthophosphate (R10089, EC 4.3.3.6). Catalysed by pyridoxal 5'-phosphate synthase pdxS subunit: ADJ73_11860; pyridoxal 5'-phosphate synthase pdxT subunit: ADJ73_11880.
O-Phospho-4-hydroxy-L-threonine => 4-Hydroxy-L-threonine. O-Phospho-4-hydroxy-L-threonine + H2O <=> 4-Hydroxy-L-threonine + Orthophosphate (R05086, EC 4.2.3.1). Catalysed by threonine synthase: ADJ73_15860.
Pyridoxal => Pyridoxal phosphate. ATP + Pyridoxal <=> ADP + Pyridoxal phosphate (R00174, EC 2.7.1.35). Catalysed by pyridoxine kinase: ADJ73_04265.
Pyridoxine <=> Pyridoxal. Pyridoxine + Oxygen <=> Pyridoxal + Hydrogen peroxide (R01711, EC 1.4.3.5). Catalysed by pyridoxamine 5'-phosphate oxidase: ADJ73_00830.
Pyridoxine => Pyridoxine phosphate. ATP + Pyridoxine <=> ADP + Pyridoxine phosphate (R01909, EC 2.7.1.35). Catalysed by pyridoxine kinase: ADJ73_04265.
Pyridoxamine phosphate => Pyridoxal phosphate. Pyridoxamine phosphate + H2O + Oxygen <=> Pyridoxal phosphate + Ammonia + Hydrogen peroxide (R00277, EC 1.4.3.5). Catalysed by pyridoxamine 5'-phosphate oxidase: ADJ73_00830.
Pyridoxamine <=> Pyridoxal. Pyridoxamine + H2O + Oxygen <=> Pyridoxal + Ammonia + Hydrogen peroxide (R01710, EC 1.4.3.5). Catalysed by pyridoxamine 5'-phosphate oxidase: ADJ73_00830.
Pyridoxamine => Pyridoxamine phosphate. ATP + Pyridoxamine <=> ADP + Pyridoxamine phosphate (R02493, EC 2.7.1.35). Catalysed by pyridoxine kinase: ADJ73_04265.

## Modules complete in this genome
Pyridoxal phosphate biosynthesis, R5P + glyceraldehyde-3P + glutamine => pyridoxal-P (M00916)
